Aeromonas_bestiarum_S6_bc6__testmultiplegenomes_RAST_fbamodel_SEED_model (TheMEMOLab/SalmonMicrobialGenomeAtlas_SMGA): Glycolysis / Gluconeogenesis
Organism: Aeromonas bestiarum
21 reactions and 37 genes.
The model file names no subsystems; reactions are grouped by the subsystem or pathway that their identifiers have in BiGG, VMH, KEGG or MetaCyc, so a group may be only a fragment of its pathway.

reaction | equation | compartment | EC | gene rule | PMID
rxn00247_c0: ATP oxaloacetate carboxy lyase transphosphorylatingphosphoenolpyruvate forming | ATP + Oxaloacetate => ADP + CO2 + Phosphoenolpyruvate | cytosol_0 | 4.1.1.49 | Aeromonas_bestiarum_S6_bc6__testmultiplegenomes.RAST.CDS.3091 | -
rxn00148_c0: ATP pyruvate 2 O phosphotransferase | ADP + Phosphoenolpyruvate + H+ => ATP + Pyruvate | cytosol_0 | 2.7.1.40 | Aeromonas_bestiarum_S6_bc6__testmultiplegenomes.RAST.CDS.287 or Aeromonas_bestiarum_S6_bc6__testmultiplegenomes.RAST.CDS.3682 or Aeromonas_bestiarum_S6_bc6__testmultiplegenomes.RAST.CDS.2304 | -
rxn00011_c0: pyruvate thiamin diphosphate acetaldehydetransferase decarboxylating | Pyruvate + TPP + H+ => CO2 + 2-Hydroxyethyl-ThPP | cytosol_0 | 1.2.4.1, 2.2.1.6, 4.1.1.1 | (Aeromonas_bestiarum_S6_bc6__testmultiplegenomes.RAST.CDS.71 or Aeromonas_bestiarum_S6_bc6__testmultiplegenomes.RAST.CDS.72) or ((Aeromonas_bestiarum_S6_bc6__testmultiplegenomes.RAST.CDS.2735 or Aeromonas_bestiarum_S6_bc6__testmultiplegenomes.RAST.CDS.3507) and (Aeromonas_bestiarum_S6_bc6__testmultiplegenomes.RAST.CDS.2736 or Aeromonas_bestiarum_S6_bc6__testmultiplegenomes.RAST.CDS.3508)) or Aeromonas_bestiarum_S6_bc6__testmultiplegenomes.RAST.CDS.3147 | -
rxn02342_c0: 2-(alpha-Hydroxyethyl)thiamine diphosphate:lipoamide | Lipoamide + 2-Hydroxyethyl-ThPP => TPP + S-Acetyldihydrolipoamide | cytosol_0 | 1.2.4.1 | Aeromonas_bestiarum_S6_bc6__testmultiplegenomes.RAST.CDS.3147 | -
rxn01871_c0: acetyl-CoA:enzyme N6-(dihydrolipoyl)lysine S-acetyltransferase | CoA + S-Acetyldihydrolipoamide => Acetyl-CoA + Dihydrolipoamide | cytosol_0 | 2.3.1.12 | Aeromonas_bestiarum_S6_bc6__testmultiplegenomes.RAST.CDS.3146 | -
rxn00172_c0: Acetate:CoA ligase (ADP-forming) | ADP + Phosphate + Acetyl-CoA => ATP + CoA + Acetate | cytosol_0 | 6.2.1.13 | Aeromonas_bestiarum_S6_bc6__testmultiplegenomes.RAST.CDS.1208 | -
rxn00175_c0: Acetate:CoA ligase (AMP-forming) | ATP + CoA + Acetate => PPi + AMP + Acetyl-CoA + H+ | cytosol_0 | 6.2.1.1 | Aeromonas_bestiarum_S6_bc6__testmultiplegenomes.RAST.CDS.4621 | -
rxn00459_c0: 2 phospho D glycerate hydro lyase phosphoenolpyruvate forming | 2-Phospho-D-glycerate <=> H2O + Phosphoenolpyruvate | cytosol_0 | 4.2.1.11 | Aeromonas_bestiarum_S6_bc6__testmultiplegenomes.RAST.CDS.2800 | -
rxn01106_c0: 2-Phospho-D-glycerate 2,3-phosphomutase | 2-Phospho-D-glycerate <=> 3-Phosphoglycerate | cytosol_0 | 5.4.2.1, 5.4.2.11, 5.4.2.12 | Aeromonas_bestiarum_S6_bc6__testmultiplegenomes.RAST.CDS.1163 or Aeromonas_bestiarum_S6_bc6__testmultiplegenomes.RAST.CDS.3864 | -
rxn01100_c0: ATP:3-phospho-D-glycerate 1-phosphotransferase | ATP + 3-Phosphoglycerate <=> ADP + 1,3-Bisphospho-D-glycerate | cytosol_0 | 2.7.2.3 | Aeromonas_bestiarum_S6_bc6__testmultiplegenomes.RAST.CDS.2840 | -
rxn00781_c0: D-Glyceraldehyde-3-phosphate:NAD+ oxidoreductase(phosphorylating) | NAD + Phosphate + Glyceraldehyde3-phosphate <=> NADH + H+ + 1,3-Bisphospho-D-glycerate | cytosol_0 | 1.2.1.12, 1.2.1.59 | Aeromonas_bestiarum_S6_bc6__testmultiplegenomes.RAST.CDS.4353 | -
rxn00782_c0: D-Glyceraldehyde-3-phosphate:NADP+ oxidoreductase(phosphorylating) | NADPH + H+ + 1,3-Bisphospho-D-glycerate => NADP + Phosphate + Glyceraldehyde3-phosphate | cytosol_0 | 1.2.1.13, 1.2.1.59 | Aeromonas_bestiarum_S6_bc6__testmultiplegenomes.RAST.CDS.4604 | -
rxn00747_c0: D glyceraldehyde 3 phosphate aldose ketose isomerase | Glyceraldehyde3-phosphate <=> Glycerone-phosphate | cytosol_0 | 5.3.1.1 | Aeromonas_bestiarum_S6_bc6__testmultiplegenomes.RAST.CDS.2603 or Aeromonas_bestiarum_S6_bc6__testmultiplegenomes.RAST.CDS.1379 | -
rxn00543_c0: Ethanol:NAD+ oxidoreductase | NAD + Ethanol <=> NADH + H+ + Acetaldehyde | cytosol_0 | 1.1.1.1, 1.1.1.71 | (Aeromonas_bestiarum_S6_bc6__testmultiplegenomes.RAST.CDS.425 or Aeromonas_bestiarum_S6_bc6__testmultiplegenomes.RAST.CDS.4700 or Aeromonas_bestiarum_S6_bc6__testmultiplegenomes.RAST.CDS.885) or Aeromonas_bestiarum_S6_bc6__testmultiplegenomes.RAST.CDS.2185 | -
rxn00506_c0: Acetaldehyde:NAD+ oxidoreductase | H2O + NAD + Acetaldehyde => NADH + Acetate + 2 H+ | cytosol_0 | 1.2.1.3, 1.2.1.5 | Aeromonas_bestiarum_S6_bc6__testmultiplegenomes.RAST.CDS.3806 or Aeromonas_bestiarum_S6_bc6__testmultiplegenomes.RAST.CDS.200 or Aeromonas_bestiarum_S6_bc6__testmultiplegenomes.RAST.CDS.2181 | -
rxn00507_c0: Acetaldehyde:NADP+ oxidoreductase | H2O + NADP + Acetaldehyde => NADPH + Acetate + 2 H+ | cytosol_0 | 1.2.1.3, 1.2.1.4, 1.2.1.5 | Aeromonas_bestiarum_S6_bc6__testmultiplegenomes.RAST.CDS.4694 or (Aeromonas_bestiarum_S6_bc6__testmultiplegenomes.RAST.CDS.3401 or Aeromonas_bestiarum_S6_bc6__testmultiplegenomes.RAST.CDS.4079) | -
rxn03482_c0: Salicin 6-phosphate glucohydrolase | H2O + Salicin-6P => beta-D-Glucose 6-phosphate + Saligenin | cytosol_0 | 3.2.1.86 | Aeromonas_bestiarum_S6_bc6__testmultiplegenomes.RAST.CDS.3072 or Aeromonas_bestiarum_S6_bc6__testmultiplegenomes.RAST.CDS.1140 | -
rxn02380_c0: beta-D-Glucose 6-phosphate ketol-isomerase | beta-D-Glucose 6-phosphate <=> D-fructose-6-phosphate | cytosol_0 | 5.3.1.9 | Aeromonas_bestiarum_S6_bc6__testmultiplegenomes.RAST.CDS.3723 | -
rxn03481_c0: Arbutin 6-phosphate glucohydrolase | H2O + Arbutin-6P => Quinol + beta-D-Glucose 6-phosphate | cytosol_0 | 3.2.1.86 | Aeromonas_bestiarum_S6_bc6__testmultiplegenomes.RAST.CDS.3072 or Aeromonas_bestiarum_S6_bc6__testmultiplegenomes.RAST.CDS.1140 | -
rxn00704_c0: alpha-D-Glucose 1-phosphate 1,6-phosphomutase | D-glucose-6-phosphate => Glucose-1-phosphate | cytosol_0 | 5.4.2.2, 5.4.2.5 | Aeromonas_bestiarum_S6_bc6__testmultiplegenomes.RAST.CDS.2152 | -
rxn01171_c0: D glucose 1 epimerase | D-Glucose <=> beta-D-Glucose | cytosol_0 | 5.1.3.3 | Aeromonas_bestiarum_S6_bc6__testmultiplegenomes.RAST.CDS.3429 | -

Genes: Aeromonas_bestiarum_S6_bc6__testmultiplegenomes.RAST.CDS.3091, Aeromonas_bestiarum_S6_bc6__testmultiplegenomes.RAST.CDS.3147, Aeromonas_bestiarum_S6_bc6__testmultiplegenomes.RAST.CDS.1208, Aeromonas_bestiarum_S6_bc6__testmultiplegenomes.RAST.CDS.287, Aeromonas_bestiarum_S6_bc6__testmultiplegenomes.RAST.CDS.3682, Aeromonas_bestiarum_S6_bc6__testmultiplegenomes.RAST.CDS.2304, Aeromonas_bestiarum_S6_bc6__testmultiplegenomes.RAST.CDS.4353, Aeromonas_bestiarum_S6_bc6__testmultiplegenomes.RAST.CDS.3806, Aeromonas_bestiarum_S6_bc6__testmultiplegenomes.RAST.CDS.200, Aeromonas_bestiarum_S6_bc6__testmultiplegenomes.RAST.CDS.2181, Aeromonas_bestiarum_S6_bc6__testmultiplegenomes.RAST.CDS.3723, Aeromonas_bestiarum_S6_bc6__testmultiplegenomes.RAST.CDS.2603, Aeromonas_bestiarum_S6_bc6__testmultiplegenomes.RAST.CDS.1379, Aeromonas_bestiarum_S6_bc6__testmultiplegenomes.RAST.CDS.3146, Aeromonas_bestiarum_S6_bc6__testmultiplegenomes.RAST.CDS.2840, Aeromonas_bestiarum_S6_bc6__testmultiplegenomes.RAST.CDS.1163, Aeromonas_bestiarum_S6_bc6__testmultiplegenomes.RAST.CDS.3864, Aeromonas_bestiarum_S6_bc6__testmultiplegenomes.RAST.CDS.425, Aeromonas_bestiarum_S6_bc6__testmultiplegenomes.RAST.CDS.4700, Aeromonas_bestiarum_S6_bc6__testmultiplegenomes.RAST.CDS.885, Aeromonas_bestiarum_S6_bc6__testmultiplegenomes.RAST.CDS.2185, Aeromonas_bestiarum_S6_bc6__testmultiplegenomes.RAST.CDS.71, Aeromonas_bestiarum_S6_bc6__testmultiplegenomes.RAST.CDS.72, Aeromonas_bestiarum_S6_bc6__testmultiplegenomes.RAST.CDS.2735, Aeromonas_bestiarum_S6_bc6__testmultiplegenomes.RAST.CDS.3507, Aeromonas_bestiarum_S6_bc6__testmultiplegenomes.RAST.CDS.2736, Aeromonas_bestiarum_S6_bc6__testmultiplegenomes.RAST.CDS.3508, Aeromonas_bestiarum_S6_bc6__testmultiplegenomes.RAST.CDS.2800, Aeromonas_bestiarum_S6_bc6__testmultiplegenomes.RAST.CDS.4621, Aeromonas_bestiarum_S6_bc6__testmultiplegenomes.RAST.CDS.4604, Aeromonas_bestiarum_S6_bc6__testmultiplegenomes.RAST.CDS.4694, Aeromonas_bestiarum_S6_bc6__testmultiplegenomes.RAST.CDS.3401, Aeromonas_bestiarum_S6_bc6__testmultiplegenomes.RAST.CDS.4079, Aeromonas_bestiarum_S6_bc6__testmultiplegenomes.RAST.CDS.3072, Aeromonas_bestiarum_S6_bc6__testmultiplegenomes.RAST.CDS.1140, Aeromonas_bestiarum_S6_bc6__testmultiplegenomes.RAST.CDS.2152, Aeromonas_bestiarum_S6_bc6__testmultiplegenomes.RAST.CDS.3429